CRISPR-Cas system in Desulfopila IMCC35008

Genome GCF_010646885.2 (Thermodesulfobacteriota); 1 of 46 orthologous groups present.

- Csa3, CRISPR-associated protein Csa3, CARF domain (COG3415): GA520_RS01625 (WP_163341249.1, 379 aa), GA520_RS02770 (WP_304511286.1, 351 aa), GA520_RS19255 (WP_205749309.1, 366 aa), GA520_RS21855 (WP_304511263.1, 351 aa)
Not found in this genome: Cas3 (COG1203), Csm5 (COG1332), Cmr4 (COG1336), Csm3 (COG1337), Cas2 (COG1343), Cas10 (COG1353), Cmr1 (COG1367), Csm2 (COG1421), Cas4 (COG1468), Csx1 (COG1517), Cas1 (COG1518), Csm4 (COG1567), Cas6 (COG1583), Cmr6 (COG1604), Cas5 (COG1688), Cmr3 (COG1769), Cas7 (COG1857), Cas3 (COG2254), Cmr5 (COG3337), Cas9 (COG3513), Cas7 (COG3649), Csm6 (COG4006), Cas4 (COG4343), Cas6a (COG5551), Cas10d (COG5930), Cas12a (COG5931), Cas3f (COG5932), Cas5f (COG5933), Cas6e (COG5934), Cas6f (COG5935), Cas7f (COG5936), Cas8a4 (COG5937), Cas8b1 (COG5938), Cas8b2 (COG5939), Cas8b3 (COG5940), Cas8c (COG5941), Cas8e (COG5942), Cas8f (COG5943), Cas8g1 (COG5944), Csb1gr7 (COG5945), Csb5gr5 (COG5946), Csc1gr5 (COG5947), Csc2gr7 (COG5948), Cse2gr11 (COG5949), Csx10gr5 (COG5950)
